Organism: Malonomonas rubra DSM 5091. Proteins placed by automatic annotation (unreviewed entries).

Sub-pathway: UDP from UMP (UMPK route)
Step 1 of 1: UMP kinase (EC 2.7.4.22). Genes: pyrH (SAMN02745165_00268, A0A1M6BQQ7)
  UMP + ATP = UDP + ADP [RHEA:24400]

Sub-pathway: CTP from UDP
Step 2 of 2: CTP synthase (glutamine hydrolyzing) (EC 6.3.4.2). Genes: pyrG (SAMN02745165_00859, A0A1M6DYC5)
  UTP + L-glutamine + ATP + H2O = CTP + L-glutamate + ADP + phosphate + 2 H(+) [RHEA:26426]
  UTP + NH4(+) + ATP = CTP + ADP + phosphate + 2 H(+) [RHEA:16597]
  L-glutamine + H2O = L-glutamate + NH4(+) [RHEA:15889]

Pathway: CTP biosynthesis via de novo pathway (pyrimidine metabolism) in Malonomonas rubra DSM 5091.
